Organism: Agrobacterium deltaense NCPPB 1641. Proteins placed by automatic annotation (unreviewed entries).

Sub-pathway: D-glyceraldehyde 3-phosphate and glycerone phosphate from D-glucose
Step 2 of 4: glucose-6-phosphate isomerase (EC 5.3.1.9). Genes: pgi (AGR7A_Cc290209, A0A1S7TPC0)
  alpha-D-glucose 6-phosphate = beta-D-fructose 6-phosphate [RHEA:11816]
Step 3 of 4: diphosphate--fructose-6-phosphate 1-phosphotransferase (EC 2.7.1.90). Genes: pfp (AGR7A_Cc120126, A0A1S7TJ24)
  beta-D-fructose 6-phosphate + diphosphate = beta-D-fructose 1,6-bisphosphate + phosphate + H(+) [RHEA:13613]
Step 4 of 4: fructose-bisphosphate aldolase (EC 4.1.2.13). Genes: AGR7A_Lc120491 (A0A1S7TXK7)
  beta-D-fructose 1,6-bisphosphate = D-glyceraldehyde 3-phosphate + dihydroxyacetone phosphate [RHEA:14729]

Sub-pathway: D-glyceraldehyde 3-phosphate from glycerone phosphate
Step 1 of 1: triose-phosphate isomerase (EC 5.3.1.1). Genes: tpiA (AGR7A_Cc200033, A0A1S7TLP6)
  D-glyceraldehyde 3-phosphate = dihydroxyacetone phosphate [RHEA:18585]

Sub-pathway: pyruvate from D-glyceraldehyde 3-phosphate
Step 2 of 5: phosphoglycerate kinase (EC 2.7.2.3). Genes: cbbK (AGR7A_Lc120492, A0A1S7TXT3)
  (2R)-3-phosphoglycerate + ATP = (2R)-3-phospho-glyceroyl phosphate + ADP [RHEA:14801]
Step 3 of 5: phosphoglycerate mutase (2,3-diphosphoglycerate-dependent) (EC 5.4.2.11); phosphoglycerate mutase (2,3-diphosphoglycerate-independent) (EC 5.4.2.12). Genes: gpmI (AGR7A_Lc120813, A0A1S7U027)
  (2R)-2-phosphoglycerate = (2R)-3-phosphoglycerate [RHEA:15901]
Step 4 of 5: phosphopyruvate hydratase (EC 4.2.1.11). Genes: eno (AGR7A_Cc200243, A0A1S7TMA6)
  (2R)-2-phosphoglycerate = phosphoenolpyruvate + H2O [RHEA:10164]
Step 5 of 5: pyruvate kinase (EC 2.7.1.40). Genes: pyk (AGR7A_Lc120457, A0A1S7TXI4)
  pyruvate + ATP = phosphoenolpyruvate + ADP + H(+) [RHEA:18157]

Pathway: glycolysis (carbohydrate degradation) in Agrobacterium deltaense NCPPB 1641.
